# Ezr
Organism: Rattus norvegicus (translated from human by orthology)
Identifier: P31977
Protein name: Ezrin

Regulation collected from pathway and interaction resources:
1. Phosphorylation at Tyr146 by Src [SIGNOR; PMID 15647376]; Lck [SIGNOR; PMID 12560083]
2. Phosphorylation at Thr235 by Cdk5 [SIGNOR; PMID 12769842]
3. Phosphorylation at Tyr478 by Src [SIGNOR; PMID 15623525, 22397367]
4. Phosphorylation at Thr567 by Prkca [HPRD, KEA, PhosphoSite, REACH, SIGNOR, Sparser, phosphoELM; PMID 10970850, 11387207, 14504278, 15531580, 15843435, 11792551, 15647376, 19060919, 21899702]; Rock1 [HPRD, KEA, PhosphoSite, SIGNOR, phosphoELM; PMID 10970850, 11387207, 14504278, 15531580, 15843435, 19386264, 19255442]; Grk2 [HPRD, KEA, PhosphoNetworks, PhosphoSite, REACH, SIGNOR, phosphoELM; PMID 10970850, 11387207, 14504278, 15531580, 15843435, 21903131]; Rhoa [REACH, SIGNOR; PMID 20737283, 31775562, 35267019]; Rock2 [KEA, REACH, Sparser; PMID 9456324, 21242007, 32647287]; Slk [PhosphoSite, REACH; PMID 23209304, 28475647]; Prkci [HPRD, PhosphoSite, SIGNOR, phosphoELM; PMID 18270268]; Grk2 [SIGNOR; PMID 15843435]; Rock1 [SIGNOR; PMID 19386264]; Akt2 [SIGNOR; PMID 15531580]; Prkca [SIGNOR; PMID 15647376]; Stk26 [SIGNOR; PMID 19386264]; Akt2 [HPRD, PhosphoSite, SIGNOR, phosphoELM; PMID 15531580]; Ptp4a3 [SIGNOR; PMID 18078820]; Prkcq [HPRD, PhosphoSite, Reactome, phosphoELM]; Lrrk2 [HPRD, PhosphoSite, phosphoELM]; Stk10 [HPRD, PhosphoSite, phosphoELM]; Map3k8 [HPRD, PhosphoSite, phosphoELM]; Map4k4 [PhosphoSite]